A KEGG organism pathway
Organism: Aliivibrio fischeri MJ11 (Prokaryotes > Bacteria > other Gammaproteobacteria > Aliivibrio)
The steps and any description are KEGG's general ones. This genome's genes are matched to them by orthology.

Reactions
Propenoyl-CoA <=> 3-Hydroxypropionyl-CoA. 3-Hydroxypropionyl-CoA <=> Propenoyl-CoA + H2O (R03045, EC 4.2.1.17). Catalysed by 3-hydroxyacyl-CoA dehydrogenase / enoyl-CoA hydratase / 3-hydroxybutyryl-CoA epimerase: fadJ (VFMJ11_1943); 3-hydroxyacyl-CoA dehydrogenase / enoyl-CoA hydratase / 3-hydroxybutyryl-CoA epimerase / enoyl-CoA isomerase: fadB (VFMJ11_0024).
beta-Alanine => Pantothenate. ATP + (R)-Pantoate + beta-Alanine <=> AMP + Diphosphate + Pantothenate (R02473, EC 6.3.2.1). Catalysed by pantoate--beta-alanine ligase: panC (VFMJ11_2284).
L-Aspartate => beta-Alanine. L-Aspartate <=> beta-Alanine + CO2 (R00489, EC 4.1.1.15). Catalysed by glutamate decarboxylase: VFMJ11_1137.

Name of this pathway: beta-Alanine metabolism - Aliivibrio fischeri MJ11
KEGG pathway vfm00410
Class: Metabolism > Metabolism of other amino acids
